A KEGG organism pathway
Organism: Maridesulfovibrio salexigens (Prokaryotes > Bacteria > Thermodesulfobacteriota > Maridesulfovibrio)
The steps and any description are KEGG's general ones. This genome's genes are matched to them by orthology.

[Genes]
Desal_2621: outer membrane efflux protein [K12340]
Desal_3533: outer membrane efflux protein [K12340]
Desal_2072: type I secretion membrane fusion protein, HlyD family [K11003]
Desal_2073: type I secretion system ATPase [K11004]
Desal_0399: type II and III secretion system protein [K02453]
Desal_3648: general secretion pathway protein
Desal_3600: Type II secretory pathway component PulC-like protein [K02452]
Desal_3601: type II secretion system protein [K02455]
Desal_0393: general secretion pathway protein G [K02456]
Desal_3596: general secretion pathway protein G [K02456]
Desal_0390: general secretion pathway protein H [K02457]
Desal_0391: hypothetical protein [K02458]
Desal_3592: hypothetical protein [K02460]
Desal_0400: type II secretion system protein E [K02454; EC 7.4.2.8]
Desal_3647: type II secretion system protein E [K02454; EC 7.4.2.8]
Desal_1636: protein-export membrane protein SecD [K03072]
Desal_1637: protein-export membrane protein SecF [K03074]
Desal_1173: preprotein translocase, SecE subunit [K03073]
Desal_1937: preprotein translocase, SecG subunit [K03075]
Desal_1205: preprotein translocase, SecY subunit [K03076]
Desal_1635: preprotein translocase, YajC subunit [K03210]
Desal_1066: 60 kDa inner membrane insertion protein [K03217]
Desal_0212: preprotein translocase, SecA subunit [K03070; EC 7.4.2.8]
Desal_2709: signal recognition particle-docking protein FtsY [K03110]
Desal_0194: signal recognition particle protein [K03106; EC 3.6.5.4]
Desal_2406: twin-arginine translocation protein, TatA/E family subunit [K03116]
Desal_1553: twin-arginine translocation protein, TatB subunit [K03117]
Desal_1554: Sec-independent protein translocase, TatC subunit [K03118]
Desal_0317: TrbL/VirB6 plasmid conjugal transfer protein [K03201]
Desal_0425: Rhs element Vgr protein [K11904]
Desal_0420: type VI secretion system effector, Hcp1 family [K11903]
Desal_0435: conserved hypothetical protein [K11891]
Desal_0434: type IV / VI secretion system protein, DotU family [K11892]
Desal_0424: type VI secretion ATPase, ClpV1 family [K11907]
Desal_1688: TRAG family protein

Name of this pathway: Bacterial secretion system - Maridesulfovibrio salexigens
KEGG pathway dsa03070
Class: Environmental Information Processing > Membrane transport
